One subsystem of AGORA2 Staphylococcus aureus ST228 18412, a genome-scale metabolic model of Staphylococcus aureus ST228 18412, version 2.01: 10 reactions and 10 genes.

1. glutamate-1-semialdehyde aminotransferase, EC 5.4.3.8
   L-Glutamate 1-semialdehyde ⇌ 5-Amino-4-oxopentanoate  (cytosol)
   Genes: Staphylococcus_aureus_ST228_18412__.RAST.CDS.1737 or Staphylococcus_aureus_ST228_18412__.RAST.CDS.1541

2. Porphobilinogen Synthase, EC 4.2.1.24
   2 5-Amino-4-oxopentanoate → 2 Water + proton + Porphobilinogen  (cytosol)
   Genes: Staphylococcus_aureus_ST228_18412__.RAST.CDS.1542

3. Hydroxymethylbilane Synthase, EC 2.5.1.61, 4.3.1.8
   Water + 4 Porphobilinogen → Hydroxymethylbilane + 4 Ammonium  (cytosol)
   Genes: Staphylococcus_aureus_ST228_18412__.RAST.CDS.1544

4. Uroporphyrinogen-Iii Synthase, EC 4.2.1.75
   Hydroxymethylbilane → Water + Uroporphyrinogen III  (cytosol)
   Genes: Staphylococcus_aureus_ST228_18412__.RAST.CDS.1543

5. Uroporphyrinogen Decarboxylase (Uroporphyrinogen Iii), EC 4.1.1.37
   4 proton + Uroporphyrinogen III → 4 Carbon dioxide + Coproporphyrinogen III  (cytosol)
   Genes: Staphylococcus_aureus_ST228_18412__.RAST.CDS.1707

6. Coproporphyrinogen Oxidase (O2 Required), EC 1.3.3.3
   Coproporphyrinogen III + 2 proton + O2 → 2 Carbon dioxide + 2 Water + Protoporphyrinogen IX  (cytosol)
   Genes: Staphylococcus_aureus_ST228_18412__.RAST.CDS.1459

7. protoporphyrin hydrolase, EC 1.3.3.4
   3 O2 + 2 Protoporphyrinogen IX → 6 Water + 2 Protoporphyrin  (cytosol)
   Genes: Staphylococcus_aureus_ST228_18412__.RAST.CDS.1705

8. Ferrochelatase, Cytosol
   Fe2+ + Protoporphyrin → 2 proton + Protoheme  (cytosol)
   Genes: Staphylococcus_aureus_ST228_18412__.RAST.CDS.1706

9. Heme O synthase, EC 2.5.1.-
   Farnesyl diphosphate + Water + Protoheme → Heme O + Diphosphate  (cytosol)
   Genes: Staphylococcus_aureus_ST228_18412__.RAST.CDS.982

10. uroporphyrinogen decarboxylase (uroporphyrinogen I), EC 4.1.1.37
   UroporphyrinogenI + 4 proton → 4 Carbon dioxide + Coproporphyrinogen I  (cytosol)
   Genes: Staphylococcus_aureus_ST228_18412__.RAST.CDS.1707

Subsystem: Heme synthesis